Thiamine diphosphate biosynthesis in Paenalicyclobacillus macrosporangiidus

Class: Cofactor biosynthesis. Proteins placed by automatic annotation (unreviewed entries).

Sub-pathway: 4-methyl-5-(2-phosphoethyl)-thiazole from 5-(2-hydroxyethyl)-4-methylthiazole
Step 1 of 1: hydroxyethylthiazole kinase (EC 2.7.1.50). Genes: thiM (SAMN05421543_102140, A0A1I7GCU5)
  5-(2-hydroxyethyl)-4-methylthiazole + ATP = 4-methyl-5-(2-phosphooxyethyl)-thiazole + ADP + H(+) [RHEA:24212]

Sub-pathway: thiamine phosphate from 4-amino-2-methyl-5-diphosphomethylpyrimidine and 4-methyl-5-(2-phosphoethyl)-thiazole
Step 1 of 1: thiamine phosphate synthase (EC 2.5.1.3). Genes: thiE (SAMN05421543_101213, A0A1I7FET5)
  2-(2-carboxy-4-methylthiazol-5-yl)ethyl phosphate + 4-amino-2-methyl-5-(diphosphooxymethyl)pyrimidine + 2 H(+) = thiamine phosphate + CO2 + diphosphate [RHEA:47848]
  4-methyl-5-(2-phosphooxyethyl)-thiazole + 4-amino-2-methyl-5-(diphosphooxymethyl)pyrimidine + H(+) = thiamine phosphate + diphosphate [RHEA:22328]
  2-[(2R,5Z)-2-carboxy-4-methylthiazol-5(2H)-ylidene]ethyl phosphate + 4-amino-2-methyl-5-(diphosphooxymethyl)pyrimidine + 2 H(+) = thiamine phosphate + CO2 + diphosphate [RHEA:47844]
Step 1 of 1: thiamine phosphate synthase (EC 2.5.1.3). Genes: thiE (SAMN05421543_102139, A0A1I7GDE3)
  2-(2-carboxy-4-methylthiazol-5-yl)ethyl phosphate + 4-amino-2-methyl-5-(diphosphooxymethyl)pyrimidine + 2 H(+) = thiamine phosphate + CO2 + diphosphate [RHEA:47848]
  2-[(2R,5Z)-2-carboxy-4-methylthiazol-5(2H)-ylidene]ethyl phosphate + 4-amino-2-methyl-5-(diphosphooxymethyl)pyrimidine + 2 H(+) = thiamine phosphate + CO2 + diphosphate [RHEA:47844]
  4-methyl-5-(2-phosphooxyethyl)-thiazole + 4-amino-2-methyl-5-(diphosphooxymethyl)pyrimidine + H(+) = thiamine phosphate + diphosphate [RHEA:22328]

Sub-pathway: thiamine diphosphate from thiamine phosphate
Step 1 of 1: thiamine-phosphate kinase (EC 2.7.4.16). Genes: thiL (SAMN05421543_11671, A0A1I7KJR4)
  thiamine phosphate + ATP = thiamine diphosphate + ADP [RHEA:15913]

Not placed at a step:
Member: glycine oxidase (EC 1.4.3.19). Genes: SAMN05421543_101212 (A0A1I7FER4)
  glycine + O2 + H2O = glyoxylate + H2O2 + NH4(+) [RHEA:11532]
Member: tRNA uracil 4-sulfurtransferase (EC 2.8.1.4). Genes: thiI (SAMN05421543_104103, A0A1I7HC46)
  [ThiI sulfur-carrier protein]-S-sulfanyl-L-cysteine + a uridine in tRNA + 2 reduced [2Fe-2S]-[ferredoxin] + ATP + H(+) = [ThiI sulfur-carrier protein]-L-cysteine + a 4-thiouridine in tRNA + 2 oxidized [2Fe-2S]-[ferredoxin] + AMP + diphosphate [RHEA:24176]
  [ThiS sulfur-carrier protein]-C-terminal Gly-Gly-AMP + S-sulfanyl-L-cysteinyl-[cysteine desulfurase] + AH2 = [ThiS sulfur-carrier protein]-C-terminal-Gly-aminoethanethioate + L-cysteinyl-[cysteine desulfurase] + A + AMP + 2 H(+) [RHEA:43340]
Member: thiazole synthase (EC 2.8.1.10). Genes: thiG (SAMN05421543_101210, A0A1I7FEH0)
  [ThiS sulfur-carrier protein]-C-terminal-Gly-aminoethanethioate + 2-iminoacetate + 1-deoxy-D-xylulose 5-phosphate = [ThiS sulfur-carrier protein]-C-terminal Gly-Gly + 2-[(2R,5Z)-2-carboxy-4-methylthiazol-5(2H)-ylidene]ethyl phosphate + 2 H2O + H(+) [RHEA:26297]
Member: aminopyrimidine aminohydrolase (EC 3.5.99.2). Genes: SAMN05421543_103123 (A0A1I7GXV9)
  4-amino-5-aminomethyl-2-methylpyrimidine + H2O = 4-amino-5-hydroxymethyl-2-methylpyrimidine + NH4(+) [RHEA:31799]
  thiamine + H2O = 5-(2-hydroxyethyl)-4-methylthiazole + 4-amino-5-hydroxymethyl-2-methylpyrimidine + H(+) [RHEA:17509]
